Pathway: Biosynthesis of various plant secondary metabolites - Reichenbachiella agarivorans
KEGG pathway rek00999
Organism: Reichenbachiella agarivorans (Prokaryotes > Bacteria > Bacteroidota > Reichenbachiella)
Derived from the reference map by orthology, which does not show that the pathway is active here.
Class: Metabolism > Biosynthesis of other secondary metabolites

[Reactions]
  L-Methionine => S-Adenosyl-L-methionine. Orthophosphate + Diphosphate + S-Adenosyl-L-methionine <=> ATP + L-Methionine + H2O (R00177, EC 2.5.1.6). Catalysed by S-adenosylmethionine synthetase: metK (N6H18_06975).
  cis-beta-D-Glucosyl-2-hydroxycinnamate => cis-2-Hydroxycinnamate. cis-beta-D-Glucosyl-2-hydroxycinnamate + H2O <=> cis-2-Hydroxycinnamate + D-Glucose (R04998, EC 3.2.1.21). Catalysed by beta-glucosidase: bglX (N6H18_01985); beta-glucosidase: N6H18_01630.
